Organism: Megamonas hypermegale. Proteins placed by automatic annotation (unreviewed entries).

Sub-pathway: L-glutamate 5-semialdehyde from L-glutamate
Step 1 of 2: glutamate 5-kinase (EC 2.7.2.11). Genes: proB (SAMEA4364220_00375, A0A239TC67)
  L-glutamate + ATP = L-glutamyl 5-phosphate + ADP [RHEA:14877]
Step 2 of 2: glutamate-5-semialdehyde dehydrogenase (EC 1.2.1.41). Genes: proA (SAMEA4364220_00376, A0A239TEH0)
  L-glutamate 5-semialdehyde + phosphate + NADP(+) = L-glutamyl 5-phosphate + NADPH + H(+) [RHEA:19541]

Sub-pathway: L-proline from L-glutamate 5-semialdehyde
Step 1 of 1: pyrroline-5-carboxylate reductase (EC 1.5.1.2). Genes: proC (SAMEA4364220_00423, A0A239TD55)
  L-proline + NADP(+) = (S)-1-pyrroline-5-carboxylate + NADPH + 2 H(+) [RHEA:14109]
  L-proline + NAD(+) = (S)-1-pyrroline-5-carboxylate + NADH + 2 H(+) [RHEA:14105]

Pathway: L-proline biosynthesis (amino-acid biosynthesis) in Megamonas hypermegale.
